# Butanoate metabolism - Desulforapulum autotrophicum
KEGG pathway dat00650
Organism: Desulforapulum autotrophicum (Prokaryotes > Bacteria > Thermodesulfobacteriota > Desulforapulum)
Derived from the reference map by orthology, which does not show that the pathway is active here.
Class: Metabolism > Carbohydrate metabolism

[Ketone body biosynthesis, acetyl-CoA => acetoacetate/3-hydroxybutyrate/acetone (module M00088, partly present)]
1. Acetyl-CoA <=> Acetoacetyl-CoA. 2 Acetyl-CoA <=> CoA + Acetoacetyl-CoA (R00238, EC 2.3.1.9). Catalysed by acetyl-CoA C-acetyltransferase: atoB1 (HRM2_07720), atoB2 (HRM2_10040), atoB3 (HRM2_36610), atoB5 (HRM2_45290).
2. Acetoacetyl-CoA + Acetyl-CoA => (S)-3-Hydroxy-3-methylglutaryl-CoA. Reaction R01978. No gene is listed for this step.
3. (S)-3-Hydroxy-3-methylglutaryl-CoA => Acetoacetate + Acetyl-CoA. (S)-3-Hydroxy-3-methylglutaryl-CoA <=> Acetyl-CoA + Acetoacetate (R01360, EC 4.1.3.4). Catalysed by hydroxymethylglutaryl-CoA lyase: hmgL (HRM2_09970), mvaB (HRM2_21340).
4. Acetoacetate <=> (R)-3-Hydroxybutanoate. (R)-3-Hydroxybutanoate + NAD+ <=> Acetoacetate + NADH + H+ (R01361, EC 1.1.1.30). Catalysed by 3-hydroxybutyrate dehydrogenase: fabG6 (HRM2_27420).
5. From the product of step 3: Acetoacetate => Acetone. Reaction R01366. No gene is listed for this step.

[GABA (gamma-Aminobutyrate) shunt (module M00027, partly present)]
1. L-Glutamate => 4-Aminobutanoate. L-Glutamate <=> 4-Aminobutanoate + CO2 (R00261, EC 4.1.1.15). Catalysed by glutamate decarboxylase: HRM2_37530.
2. 4-Aminobutanoate <=> Succinate semialdehyde. 4-Aminobutanoate + 2-Oxoglutarate <=> Succinate semialdehyde + L-Glutamate (R01648, EC 2.6.1.19). Catalysed by 4-aminobutyrate aminotransferase / (S)-3-amino-2-methylpropionate transaminase / 5-aminovalerate transaminase: gabT (HRM2_38760).
3. Succinate semialdehyde => Succinate. Reaction R00713 or R00714. No gene is listed for this step.

[Further reactions]
* Acetoacetate => Acetoacetyl-CoA. ATP + Acetoacetate + CoA <=> AMP + Diphosphate + Acetoacetyl-CoA (R01357, EC 6.2.1.16). Catalysed by acetoacetyl-CoA synthetase: aac (HRM2_09950).
* Succinate <=> Fumarate. Quinone + Succinate <=> Hydroquinone + Fumarate (R02164, EC 1.3.5.1). Catalysed by succinate dehydrogenase flavoprotein subunit: sdhA (HRM2_32420); succinate dehydrogenase iron-sulfur subunit: sdhB (HRM2_32410); succinate dehydrogenase subunit C: sdhC (HRM2_32430).
* Pyruvate => (S)-2-Acetolactate. (S)-2-Acetolactate + CO2 <=> 2 Pyruvate (R00226, EC 2.2.1.6). Catalysed by acetolactate synthase I/II/III large subunit: ilvG (HRM2_20990), ilvB (HRM2_29030); acetolactate synthase I/III small subunit: ilvH (HRM2_20980).
* Pyruvate => Acetyl-CoA. 2 Reduced ferredoxin + Acetyl-CoA + CO2 + 2 H+ <=> 2 Oxidized ferredoxin + Pyruvate + CoA (R01196, EC 1.2.7.1, 1.2.7.11). Catalysed by 2-oxoglutarate/2-oxoacid ferredoxin oxidoreductase subunit alpha: HRM2_10690, porC1 (HRM2_37570), porC2 (HRM2_38570), porA2 (HRM2_41090), porA3 (HRM2_42780); 2-oxoglutarate/2-oxoacid ferredoxin oxidoreductase subunit beta: HRM2_10700, porB1 (HRM2_37560), porB2 (HRM2_38560), porB3 (HRM2_41100), porB4 (HRM2_42790); pyruvate-ferredoxin/flavodoxin oxidoreductase: porA4 (HRM2_49430).
* Crotonoyl-CoA <=> (S)-3-Hydroxybutanoyl-CoA. (S)-3-Hydroxybutanoyl-CoA <=> Crotonoyl-CoA + H2O (R03026, EC 4.2.1.150). Catalysed by short-chain-enoyl-CoA hydratase: HRM2_09990, crtA2 (HRM2_23920), caiD1 (HRM2_41640).
* (S)-3-Hydroxybutanoyl-CoA <=> Acetoacetyl-CoA. (S)-3-Hydroxybutanoyl-CoA + NAD+ <=> Acetoacetyl-CoA + NADH + H+ (R01975, EC 1.1.1.35). Catalysed by 3-hydroxyacyl-CoA dehydrogenase: fadB (HRM2_48410).
* (S)-3-Hydroxybutanoyl-CoA <=> Acetoacetyl-CoA. (S)-3-Hydroxybutanoyl-CoA + NADP+ <=> Acetoacetyl-CoA + NADPH + H+ (R01976, EC 1.1.1.157). Catalysed by 3-hydroxybutyryl-CoA dehydrogenase: HRM2_03040, HRM2_10050, hbd1 (HRM2_16080).
* (R)-3-Hydroxybutanoyl-CoA <=> Crotonoyl-CoA. (R)-3-Hydroxybutanoyl-CoA <=> Crotonoyl-CoA + H2O (R03027, EC 4.2.1.55). Catalysed by 3-hydroxybutyryl-CoA dehydratase: maoC (HRM2_42120).
* (R)-3-Hydroxybutanoyl-CoA <=> Poly-beta-hydroxybutyrate. n (R)-3-Hydroxybutanoyl-CoA <=> Poly-beta-hydroxybutyrate + n CoA (R04254, EC 2.3.1.304). Catalysed by poly[(R)-3-hydroxyalkanoate] polymerase subunit PhaC: phaC (HRM2_42100); poly[(R)-3-hydroxyalkanoate] polymerase subunit PhaE: phaE (HRM2_42090).
* 2-Hydroxyglutarate <=> 2-Hydroxyglutaryl-CoA. Acetyl-CoA + 2-Hydroxyglutarate <=> Acetate + 2-Hydroxyglutaryl-CoA (R04000, EC 2.8.3.12). Catalysed by glutaconate CoA-transferase, subunit A: gctA (HRM2_38690); glutaconate CoA-transferase, subunit B: gctB (HRM2_38680).
* Glutaconyl-1-CoA => Crotonoyl-CoA. Glutaconyl-1-CoA <=> Crotonoyl-CoA + CO2 (R03028, EC 7.2.4.5). Catalysed by glutaconyl-CoA decarboxylase subunit alpha: gcdA1 (HRM2_38510), gcdA2 (HRM2_38640); carboxybiotin decarboxylase: oadB1 (HRM2_06280), oadB2 (HRM2_38530), oadB3 (HRM2_38660).
* 4-Hydroxybutanoic acid <=> Succinate semialdehyde. 4-Hydroxybutanoic acid + NADP+ <=> Succinate semialdehyde + H+ + NADPH (R09281, EC 1.1.1.-). Catalysed by glyoxylate/succinic semialdehyde reductase: HRM2_28860.
